L-methionine biosynthesis via salvage pathway in Aminicella lysinilytica

Class: Amino-acid biosynthesis. Proteins placed by automatic annotation (unreviewed entries).

Sub-pathway: L-methionine from S-methyl-5-thio-alpha-D-ribose 1-phosphate
Step 1 of 6: S-methyl-5-thioribose-1-phosphate isomerase (EC 5.3.1.23). Genes: mtnA (EV211_10158, A0A4R6QCN7)
  5-(methylsulfanyl)-alpha-D-ribose 1-phosphate = 5-(methylsulfanyl)-D-ribulose 1-phosphate [RHEA:19989]
